Iron-sulfur cluster biosynthesis in Pedobacter psychrodurus

Class: Cofactor biosynthesis. Proteins placed by automatic annotation (unreviewed entries).

Member: cysteine desulfurase (EC 2.8.1.7). Genes: iscS (EZ456_10210, A0A4R0Q373)
  (sulfur carrier)-H + L-cysteine = (sulfur carrier)-SH + L-alanine [RHEA:43892]
